Lysosome - Poecilia formosa (Amazon molly)
KEGG pathway pfor04142
Organism: Poecilia formosa (Amazon molly) (Eukaryotes > Animals > Fishes > other Teleostei)
Genes are placed on KEGG's reference pathway by orthology. The organism may not use every step.
Class: Cellular Processes > Transport and catabolism

Lysosomes are membrane-delimited organelles in animal cells serving as the cell's main digestive compartment to which all sorts of macromolecules are delivered for degradation. They contain more than 40 hydrolases in an acidic environment (pH of about 5). After synthesis in the ER, lysosomal enzymes are decorated with mannose-6-phosphate residues, which are recognized by mannose-6-phosphate receptors in the trans-Golgi network. They are packaged into clathrin-coated vesicles and are transported to late endosomes. Substances for digestion are acquired by the lysosomes via a series of processes including endocytosis, phagocytosis, and autophagy.

Genes:
* 103142457: V-type proton ATPase 116 kDa subunit a-like [K02154]
* atp6v0a1a (103142205): V-type proton ATPase 116 kDa subunit a isoform X1 [K02154]
* atp6v0a2a (103148596): V-type proton ATPase 116 kDa subunit a-like [K02154]
* tcirg1b (103135496): V-type proton ATPase 116 kDa subunit a-like [K02154]
* atp6v0a2b (103142850): V-type proton ATPase 116 kDa subunit a [K02154]
* atp6v0d1 (103142660): V-type proton ATPase subunit d 1 [K02146]
* atp6v1h (103135693): V-type proton ATPase subunit H isoform X1 [K02144]
* 103152495: V-type proton ATPase subunit S1-like [K03662]
* atp6ap1a (103153463): V-type proton ATPase subunit S1 isoform X1 [K03662]
* 103132922: V-type proton ATPase 16 kDa proteolipid subunit-like [K02155]
* atp6v0c (103153341): V-type proton ATPase 16 kDa proteolipid subunit [K02155]
* atp6v0b (103135711): V-type proton ATPase 21 kDa proteolipid subunit [K03661]
* dmxl1 (103141821): dmX-like protein 1 [K24155]
* dmxl2 (103143602): dmX-like protein 2 [K24155]
* wdr7 (103156586): WD repeat-containing protein 7 isoform X1 [K24738]
* ncoa7b (103138610): nuclear receptor coactivator 7-like isoform X2 [K25442]
* 103153283: nuclear receptor coactivator 7-like isoform X3 [K25442]
* ctsa (103131224): lysosomal protective protein isoform X2 [K13289; EC 3.4.16.5]
* 103136588: lysosomal protective protein-like [K13289; EC 3.4.16.5]
* ctsbb (103138605): cathepsin B-like [K01363; EC 3.4.22.1]
* ctsba (103136480): cathepsin B-like [K01363; EC 3.4.22.1]
* ctsc (103146262): dipeptidyl peptidase 1 [K01275; EC 3.4.14.1]
* ctsd (103155220): cathepsin D [K01379; EC 3.4.23.5]
* napsa (103147381): cathepsin D-like [K01379; EC 3.4.23.5]
* nots (103154275): cathepsin E-like [K01382; EC 3.4.23.34]
* ctsf (103149314): cathepsin W [K01373; EC 3.4.22.41]
* ctsh (103147844): pro-cathepsin H [K01366; EC 3.4.22.16]
* ctss1 (103151583): cathepsin L1-like [K01371; EC 3.4.22.38]
* ctsk (103156711): cathepsin K [K01371; EC 3.4.22.38]
* ctsl.1 (103144232): cathepsin L1-like [K01365; EC 3.4.22.15]
* 103154411: cathepsin L1-like [K01365; EC 3.4.22.15]
* 103154412: cathepsin L1-like [K01365; EC 3.4.22.15]
* 103154413: cathepsin L1-like [K01365; EC 3.4.22.15]
* 103154433: cathepsin L1-like [K01365; EC 3.4.22.15]
* cts12 (103137087): cathepsin L1-like [K01365; EC 3.4.22.15]
* ctso (103137340): cathepsin O [K01374; EC 3.4.22.42]
* ctss2.1 (103156712): cathepsin S [K01368; EC 3.4.22.27]
* ctsz (103144284): cathepsin Z [K08568; EC 3.4.18.1]
* 103146313: cathepsin Z-like [K08568; EC 3.4.18.1]
* 103137306: cathepsin Z-like [K08568; EC 3.4.18.1]
* lgmn (103131492): legumain [K01369; EC 3.4.22.34]
* tpp1 (103144264): tripeptidyl-peptidase 1 [K01279; EC 3.4.14.9]
* gla (103151721): alpha-galactosidase A [K01189; EC 3.2.1.22]
* 103137808: beta-galactosidase-like [K12309; EC 3.2.1.23]
* 103148459: beta-galactosidase-like [K12309; EC 3.2.1.23]
* gaa (103141631): lysosomal alpha-glucosidase [K12316; EC 3.2.1.20]
* gaa2 (103136447): lysosomal alpha-glucosidase-like [K12316; EC 3.2.1.20]
* gba1 (103140775): glucosylceramidase [K01201; EC 3.2.1.45]
* idua (103141354): alpha-L-iduronidase [K01217; EC 3.2.1.76]
* naga (103144121): alpha-N-acetylgalactosaminidase [K01204; EC 3.2.1.49]
* 103142497: alpha-N-acetylglucosaminidase-like isoform X1 [K01205; EC 3.2.1.50]
* 103142528: alpha-N-acetylglucosaminidase-like isoform X1 [K01205; EC 3.2.1.50]
* galcb (103138759): galactocerebrosidase isoform X1 [K01202; EC 3.2.1.46]
* gusb (103133841): beta-glucuronidase isoform X2 [K01195; EC 3.2.1.31]
* fuca2 (103144712): plasma alpha-L-fucosidase [K01206; EC 3.2.1.51]
* fuca1 (103143320): tissue alpha-L-fucosidase [K01206; EC 3.2.1.51]
* hexa (103141324): beta-hexosaminidase subunit alpha-like isoform X1 [K12373; EC 3.2.1.52]
* hexb (103135890): beta-hexosaminidase subunit beta isoform X1 [K12373; EC 3.2.1.52]
* manba (103150061): beta-mannosidase [K01192; EC 3.2.1.25]
* man2b1 (103136455): lysosomal alpha-mannosidase [K12311; EC 3.2.1.24]
* neu1 (103133094): sialidase-1 [K01186; EC 3.2.1.18]
* neu1 (103154582): sialidase-1 [K01186; EC 3.2.1.18]
* hyal3 (103155921): hyaluronidase-3-like [K01197; EC 3.2.1.35]
* 103137977: hyaluronidase-2-like isoform X3 [K01197; EC 3.2.1.35]
* 103138453: hyaluronidase-2-like [K01197; EC 3.2.1.35]
* 103138462: hyaluronidase-1-like [K01197; EC 3.2.1.35]
* hyal4 (103152701): hyaluronidase-4-like [K01197; EC 3.2.1.35]
* hyal6 (103152702): hyaluronidase-like isoform X2 [K01197; EC 3.2.1.35]
* spam1 (103152703): hyaluronidase PH-20 [K01197; EC 3.2.1.35]
* hyal2a (103136956): hyaluronidase-2 [K01197; EC 3.2.1.35]
* hyal1 (103136965): hyaluronidase-1 isoform X1 [K01197; EC 3.2.1.35]
* 103154001: hyaluronidase-2-like [K01197; EC 3.2.1.35]
* arsa (103133745): arylsulfatase A [K01134; EC 3.1.6.8]
* arsb (103135837): arylsulfatase B isoform X1 [K01135; EC 3.1.6.12]
* arsg (103142896): arylsulfatase G isoform X1 [K12381; EC 3.1.6.-]
* galns (103139344): N-acetylgalactosamine-6-sulfatase [K01132; EC 3.1.6.4]
* gnsb (103151749): N-acetylglucosamine-6-sulfatase-like [K01137; EC 3.1.6.14]
* gnsa (103140202): N-acetylglucosamine-6-sulfatase isoform X1 [K01137; EC 3.1.6.14]
* ids (103149292): iduronate 2-sulfatase isoform X1 [K01136; EC 3.1.6.13]
* 103150518: N-sulphoglucosamine sulphohydrolase-like isoform X1 [K01565; EC 3.10.1.1]
* 103150523: N-sulphoglucosamine sulphohydrolase-like isoform X1 [K01565; EC 3.10.1.1]
* lipf (103129789): lysosomal acid lipase/cholesteryl ester hydrolase isoform X1 [K01052; EC 3.1.1.13]
* 103142507: group XV phospholipase A2-like [K06129; EC 3.1.1.5]
* pla2g15 (103142527): group XV phospholipase A2 [K06129; EC 3.1.1.5]
* 103143909: deoxyribonuclease-2-beta-like isoform X1 [K01158; EC 3.1.22.1]
* dnase2b (103130893): deoxyribonuclease-2-beta-like [K01158; EC 3.1.22.1]
* 103130900: deoxyribonuclease-2-alpha-like [K01158; EC 3.1.22.1]
* dnase2 (103152424): deoxyribonuclease-2-alpha isoform X3 [K01158; EC 3.1.22.1]
* 103130331: lysosomal acid phosphatase-like isoform X1 [K14410; EC 3.1.3.2]
* 103130333: lysosomal acid phosphatase-like [K14410; EC 3.1.3.2]
* acp5a (103131974): tartrate-resistant acid phosphatase type 5 [K14379; EC 3.1.3.2]
* smpd1 (103140580): sphingomyelin phosphodiesterase [K12350; EC 3.1.4.12]
* asah1b (103136381): acid ceramidase [K12348; EC 3.5.1.23]
* aga (103137338): N(4)-(beta-N-acetylglucosaminyl)-L-asparaginase [K01444; EC 3.5.1.26]
* sftpbb (103151850): prosaposin-like isoform X2 [K12382]
* psap (103134132): prosaposin isoform X1 [K12382]
* gm2a (103136859): ganglioside GM2 activator [K12383]
* 103154662: lysosomal thioesterase PPT2-A-like [K01074; EC 3.1.2.22]
* ppt2b (103154541): lysosomal thioesterase PPT2 [K01074; EC 3.1.2.22]
* ppt1 (103154976): palmitoyl-protein thioesterase 1 [K01074; EC 3.1.2.22]
* lamp1a (103139388): lysosome-associated membrane glycoprotein 1 [K06528]
* lamp1b (103140328): lysosome-associated membrane glycoprotein 1-like [K06528]
* lamp2 (103150192): lysosome-associated membrane glycoprotein 2 isoform X1 [K06528]
* lamp3 (103155247): lysosome-associated membrane glycoprotein 3 isoform X1 [K06562]
* cd68 (103148899): G8 domain-containing protein DDB_G0286311-like [K06501]
* cd63 (103139129): CD63 antigen [K06497]
* 103142337: CD63 antigen-like [K06497]
* scarb2c (103148208): lysosome membrane protein 2-like [K12384]
* scarb2a (103141994): lysosome membrane protein 2-like isoform X1 [K12384]
* scarb2 (103142710): lysosome membrane protein 2 isoform X2 [K12384]
* npc1 (103135728): Niemann-Pick C1 protein [K12385]
* 103136179: epididymal secretory protein E1-like [K13443]
* 103136181: epididymal secretory protein E1-like [K13443]
* ctns (103131133): cystinosin [K12386]
* slc17a5 (107836121): sialin-like [K12301]
* 103137386: sialin [K12301]
* 103143461: sialin-like [K12301]
* 103144289: natural resistance-associated macrophage protein 2-like isoform X1 [K21398]
* 103148219: natural resistance-associated macrophage protein 2-like [K21398]
* laptm4a (103134105): lysosomal-associated transmembrane protein 4A [K12387]
* 103135168: lysosomal-associated transmembrane protein 4B-like [K12387]
* 103135169: lysosomal-associated transmembrane protein 4B-like [K12387]
* 103136995: lysosomal-associated transmembrane protein 4B [K12387]
* abca2 (103129321): ATP-binding cassette sub-family A member 2 isoform X1 [K05642]
* abcb9 (103152806): ATP-binding cassette sub-family B member 9 isoform X1 [K05656]
* cd164 (103134661): sialomucin core protein 24 isoform X1 [K06546]
* entpd4 (103145661): ectonucleoside triphosphate diphosphohydrolase 4 isoform X1 [K12305; EC 3.6.1.6]
* sort1 (103144340): sortilin isoform X1 [K12388]
* sort1b (103151056): sortilin-like isoform X2 [K12388]
* 103146243: sortilin-like [K12388]
* cln3 (103154365): battenin [K12389]
* cln5 (103134733): ceroid-lipofuscinosis neuronal protein 5 [K12390]
* mfsd8l1 (103130262): major facilitator superfamily domain-containing protein 8-like [K12307]
* mfsd8 (103145188): major facilitator superfamily domain-containing protein 8 [K12307]
* mfsd8l2 (103139968): major facilitator superfamily domain-containing protein 8-like [K12307]
* hgsnat (103137789): heparan-alpha-glucosaminide N-acetyltransferase-like [K10532; EC 2.3.1.78]
* 103148274: heparan-alpha-glucosaminide N-acetyltransferase-like [K10532; EC 2.3.1.78]
* sumf1 (103147631): sulfatase-modifying factor 1 [K13444; EC 1.8.3.7]
* gnptab (103156924): N-acetylglucosamine-1-phosphotransferase subunits alpha/beta [K08239; EC 2.7.8.17]
* 103155118: N-acetylglucosamine-1-phosphotransferase subunit gamma-like [K10087]
* 103155088: N-acetylglucosamine-1-phosphotransferase subunit gamma-like [K10087]
* 103155092: N-acetylglucosamine-1-phosphotransferase subunit gamma-like [K10087]
* nagpa (103152433): N-acetylglucosamine-1-phosphodiester alpha-N-acetylglucosaminidase [K01125; EC 3.1.4.45]
* igf2r (103129229): cation-independent mannose-6-phosphate receptor [K06564]
* m6pr (103136713): cation-dependent mannose-6-phosphate receptor [K10089]
* 103148743: clathrin light chain A isoform X1 [K04644]
* cltb (103144534): clathrin light chain B isoform X3 [K04645]
* 103145869: clathrin heavy chain 1-like isoform X4 [K04646]
* 103145870: clathrin heavy chain 1-like isoform X4 [K04646]
* 103154595: clathrin heavy chain 1 isoform X4 [K04646]
* cltca (103142087): clathrin heavy chain 1 isoform X3 [K04646]
* ap1g1 (103150729): AP-1 complex subunit gamma-1 isoform X1 [K12391]
* ap1g2 (103138413): AP-1 complex subunit gamma-1-like [K12391]
* 103151838: AP-1 complex subunit beta-1 isoform X3 [K12392]
* 103142983: AP-1 complex subunit beta-1-like isoform X1 [K12392]
* ap1m2 (103137718): AP-1 complex subunit mu-2 isoform X1 [K12393]
* ap1m1 (103146062): AP-1 complex subunit mu-1 [K12393]
* ap1m3 (103137203): AP-1 complex subunit mu-1-like [K12393]
* ap1s1 (103148860): AP-1 complex subunit sigma-1A [K12394]
* ap1s3b (103148963): AP-1 complex subunit sigma-1A isoform X1 [K12394]
* ap1s2 (103143570): AP-1 complex subunit sigma-2 [K12394]
* 103137158: AP-1 complex subunit sigma-2-like [K12394]
* ap1s3a (103145231): AP-1 complex subunit sigma-3 [K12395]
* ap3d1 (103156875): AP-3 complex subunit delta-1 isoform X7 [K12396]
* ap3b2 (103134533): AP-3 complex subunit beta-2 isoform X9 [K12397]
* ap3b1a (103135841): AP-3 complex subunit beta-1 isoform X1 [K12397]
* ap3m2 (103146703): AP-3 complex subunit mu-2 [K12398]
* 103134050: AP-3 complex subunit mu-1-like [K12398]
* 103134053: AP-3 complex subunit mu-1-like [K12398]
* ap3s1 (103141757): AP-3 complex subunit sigma-1 isoform X1 [K12399]
* ap3s2 (103149870): AP-3 complex subunit sigma-2 [K12399]
* ap4e1 (103156495): AP-4 complex subunit epsilon-1 [K12400]
* ap4b1 (103150231): AP-4 complex subunit beta-1 [K12401]
* ap4m1 (103156623): AP-4 complex subunit mu-1 [K12402]
* ap4s1 (103156168): AP-4 complex subunit sigma-1 [K12403]
* 103132688: ADP-ribosylation factor-binding protein GGA1-like [K12404]
* 103136438: ADP-ribosylation factor-binding protein GGA3-like [K12404]
* gga3a (103150115): ADP-ribosylation factor-binding protein GGA3 [K12404]
* gga1 (103143620): ADP-ribosylation factor-binding protein GGA1 isoform X1 [K12404]
* 103150122: mucolipin-1-like [K04992]
* mcoln1b (103154954): mucolipin-1-like [K04992]
* 103150090: mucolipin-1-like [K04992]
* 103150555: cell death-inducing p53-target protein 1 homolog [K19363]
* 103131590: lipopolysaccharide-induced tumor necrosis factor-alpha factor homolog [K19363]
* 103145460: lipopolysaccharide-induced tumor necrosis factor-alpha factor homolog [K19363]
* 103145462: lipopolysaccharide-induced tumor necrosis factor-alpha factor homolog [K19363]
* 103136440: lipopolysaccharide-induced tumor necrosis factor-alpha factor homolog [K19363]
* 103145507: cell death-inducing p53-target protein 1 homolog [K19363]
* snrnp25 (103143777): U11/U12 small nuclear ribonucleoprotein 25 kDa protein isoform X1 [K19363]

Compounds on the reference map, across all species:
ATP; ADP; D-Mannose; D-Mannose 6-phosphate

Related pathways:
* Other glycan degradation; Glycosaminoglycan degradation; SNARE interactions in vesicular transport; Autophagy - animal; Endocytosis
